A KEGG organism pathway
Organism: Limnobacter profundi (Prokaryotes > Bacteria > Betaproteobacteria > Limnobacter)
Genes are placed on KEGG's reference pathway by orthology. The organism may not use every step.

Reactions:
* L-Tyrosine => L-Tyrosyl-tRNA(Tyr). ATP + L-Tyrosine + tRNA(Tyr) <=> AMP + Diphosphate + L-Tyrosyl-tRNA(Tyr) (R02918, EC 6.1.1.1). Catalysed by tyrosyl-tRNA synthetase: HKT17_11845.
* L-Alanine => L-Alanyl-tRNA. ATP + L-Alanine + tRNA(Ala) <=> AMP + Diphosphate + L-Alanyl-tRNA (R03038, EC 6.1.1.7). Catalysed by alanyl-tRNA synthetase: alaS (HKT17_12255).
* L-Arginine => L-Arginyl-tRNA(Arg). ATP + L-Arginine + tRNA(Arg) <=> AMP + Diphosphate + L-Arginyl-tRNA(Arg) (R03646, EC 6.1.1.19). Catalysed by arginyl-tRNA synthetase: HKT17_03485.
* L-Asparaginyl-tRNA(Asn) => L-Aspartyl-tRNA(Asn). L-Asparaginyl-tRNA(Asn) + L-Glutamate + Orthophosphate + ADP <=> L-Aspartyl-tRNA(Asn) + L-Glutamine + ATP + H2O (R04212, EC 6.3.5.6). Catalysed by aspartyl-tRNA(Asn)/glutamyl-tRNA(Gln) amidotransferase subunit A: gatA (HKT17_01555); aspartyl-tRNA(Asn)/glutamyl-tRNA(Gln) amidotransferase subunit B: gatB (HKT17_01560); aspartyl-tRNA(Asn)/glutamyl-tRNA(Gln) amidotransferase subunit C: gatC (HKT17_01550).
* L-Cysteine => L-Cysteinyl-tRNA(Cys). ATP + L-Cysteine + tRNA(Cys) <=> AMP + Diphosphate + L-Cysteinyl-tRNA(Cys) (R03650, EC 6.1.1.16). Catalysed by cysteinyl-tRNA synthetase: HKT17_06080.
* L-Glutamine => Glutaminyl-tRNA. ATP + L-Glutamine + tRNA(Gln) <=> AMP + Diphosphate + Glutaminyl-tRNA (R03652, EC 6.1.1.18). Catalysed by glutaminyl-tRNA synthetase: HKT17_02725.
* Glutaminyl-tRNA => L-Glutamyl-tRNA(Gln). Glutaminyl-tRNA + L-Glutamate + Orthophosphate + ADP <=> L-Glutamyl-tRNA(Gln) + L-Glutamine + ATP + H2O (R03905, EC 6.3.5.7). Catalysed by aspartyl-tRNA(Asn)/glutamyl-tRNA(Gln) amidotransferase subunit A: gatA; aspartyl-tRNA(Asn)/glutamyl-tRNA(Gln) amidotransferase subunit B: gatB; aspartyl-tRNA(Asn)/glutamyl-tRNA(Gln) amidotransferase subunit C: gatC.
* Glycine => Glycyl-tRNA(Gly). ATP + Glycine + tRNA(Gly) <=> AMP + Diphosphate + Glycyl-tRNA(Gly) (R03654, EC 6.1.1.14). Catalysed by glycyl-tRNA synthetase alpha chain: glyQ (HKT17_11695); glycyl-tRNA synthetase beta chain: HKT17_11700.
* L-Histidine => L-Histidyl-tRNA(His). ATP + L-Histidine + tRNA(His) <=> AMP + Diphosphate + L-Histidyl-tRNA(His) (R03655, EC 6.1.1.21). Catalysed by histidyl-tRNA synthetase: hisS (HKT17_06845).
* L-Isoleucine => L-Isoleucyl-tRNA(Ile). ATP + L-Isoleucine + tRNA(Ile) <=> AMP + Diphosphate + L-Isoleucyl-tRNA(Ile) (R03656, EC 6.1.1.5). Catalysed by isoleucyl-tRNA synthetase: ileS (HKT17_10805).
* L-Leucine => L-Leucyl-tRNA. ATP + L-Leucine + tRNA(Leu) <=> AMP + Diphosphate + L-Leucyl-tRNA (R03657, EC 6.1.1.4). Catalysed by leucyl-tRNA synthetase: HKT17_10980.
* L-Lysine => L-Lysyl-tRNA. ATP + L-Lysine + tRNA(Lys) <=> AMP + Diphosphate + L-Lysyl-tRNA (R03658, EC 6.1.1.6). Catalysed by lysyl-tRNA synthetase, class II: lysS (HKT17_05240).
* L-Methionine => L-Methionyl-tRNA. ATP + L-Methionine + tRNA(Met) <=> AMP + Diphosphate + L-Methionyl-tRNA (R03659, EC 6.1.1.10). Catalysed by methionyl-tRNA synthetase: metG (HKT17_09355).
* L-Methionyl-tRNA + 10-Formyltetrahydrofolate <=> Tetrahydrofolate + N-Formylmethionyl-tRNA (R03940, EC 2.1.2.9). Catalysed by methionyl-tRNA formyltransferase: HKT17_00305.
* L-Phenylalanine => L-Phenylalanyl-tRNA(Phe). ATP + L-Phenylalanine + tRNA(Phe) <=> AMP + Diphosphate + L-Phenylalanyl-tRNA(Phe) (R03660, EC 6.1.1.20). Catalysed by phenylalanyl-tRNA synthetase alpha chain: pheS (HKT17_06480); phenylalanyl-tRNA synthetase beta chain: HKT17_06485.
* L-Proline => L-Prolyl-tRNA(Pro). ATP + L-Proline + tRNA(Pro) <=> AMP + Diphosphate + L-Prolyl-tRNA(Pro) (R03661, EC 6.1.1.15). Catalysed by prolyl-tRNA synthetase: HKT17_12810.
* L-Serine => L-Seryl-tRNA(Ser). ATP + L-Serine + tRNA(Ser) <=> AMP + Diphosphate + L-Seryl-tRNA(Ser) (R03662, EC 6.1.1.11). Catalysed by seryl-tRNA synthetase: serS (HKT17_07960).
* L-Threonine => L-Threonyl-tRNA(Thr). ATP + L-Threonine + tRNA(Thr) <=> AMP + Diphosphate + L-Threonyl-tRNA(Thr) (R03663, EC 6.1.1.3). Catalysed by threonyl-tRNA synthetase: thrS (HKT17_06460).
* L-Tryptophan => L-Tryptophanyl-tRNA(Trp). ATP + L-Tryptophan + tRNA(Trp) <=> AMP + Diphosphate + L-Tryptophanyl-tRNA(Trp) (R03664, EC 6.1.1.2). Catalysed by tryptophanyl-tRNA synthetase: trpS (HKT17_05995).
* L-Valine => L-Valyl-tRNA(Val). ATP + L-Valine + tRNA(Val) <=> AMP + Diphosphate + L-Valyl-tRNA(Val) (R03665, EC 6.1.1.9). Catalysed by valyl-tRNA synthetase: HKT17_12225.
* L-Aspartate => L-Aspartyl-tRNA(Asp). tRNA(Asp) + L-Aspartate + ATP <=> L-Aspartyl-tRNA(Asp) + Diphosphate + AMP (R05577, EC 6.1.1.12). Catalysed by aspartyl-tRNA synthetase: aspS (HKT17_02140).
* L-Glutamate => L-Glutamyl-tRNA(Glu). tRNA(Glu) + L-Glutamate + ATP <=> L-Glutamyl-tRNA(Glu) + Diphosphate + AMP (R05578, EC 6.1.1.17). Catalysed by glutamyl-tRNA synthetase: gltX (HKT17_05515).
* L-Serine => L-Seryl-tRNA(Sec). ATP + L-Serine + tRNA(Sec) <=> AMP + Diphosphate + L-Seryl-tRNA(Sec) (R08218, EC 6.1.1.11). Catalysed by seryl-tRNA synthetase: serS.

Other genes on the map:
* HKT17_08130: tRNA-Ala [K14218]
* HKT17_11295: tRNA-Ala [K14218]
* HKT17_13050: tRNA-Ala [K14218]
* HKT17_03695: tRNA-Arg [K14219]
* HKT17_06740: tRNA-Arg [K14219]
* HKT17_08755: tRNA-Arg [K14219]
* HKT17_15135: tRNA-Arg [K14219]
* HKT17_05350: tRNA-Asn [K14220]
* HKT17_08905: tRNA-Asp [K14221]
* HKT17_09345: tRNA-Cys [K14222]
* HKT17_13735: tRNA-Gln [K14223]
* HKT17_08125: tRNA-Glu [K14224]
* HKT17_01715: tRNA-Gly [K14225]
* HKT17_09340: tRNA-Gly [K14225]
* HKT17_03700: tRNA-His [K14226]
* HKT17_11300: tRNA-Ile [K14227]
* HKT17_13055: tRNA-Ile [K14227]
* HKT17_02570: tRNA-Leu [K14228]
* HKT17_05845: tRNA-Leu [K14228]
* HKT17_08940: tRNA-Leu [K14228]
* HKT17_09350: tRNA-Leu [K14228]
* HKT17_09605: tRNA-Leu [K14228]
* HKT17_03095: tRNA-Lys [K14229]
* HKT17_09730: tRNA-Met [K14230]
* HKT17_11795: tRNA-Met [K14230]
* HKT17_12395: tRNA-Ile [K14230]
* HKT17_13150: tRNA-Phe [K14231]
* HKT17_03690: tRNA-Pro [K14232]
* HKT17_06500: tRNA-Pro [K14232]
* HKT17_06975: tRNA-Ser [K14233]
* HKT17_08800: tRNA-Ser [K14233]
* HKT17_08850: tRNA-Ser [K14233]
* HKT17_10670: tRNA-Ser [K14233]
* HKT17_01720: tRNA-Thr [K14234]
* HKT17_13460: tRNA-Thr [K14234]
* HKT17_01730: tRNA-Trp [K14235]
* HKT17_01710: tRNA-Tyr [K14236]
* HKT17_06455: tRNA-Val [K14237]
* HKT17_08910: tRNA-Val [K14237]

The pathway described above: Aminoacyl-tRNA biosynthesis - Limnobacter profundi
KEGG pathway limn00970
Class: Genetic Information Processing > Translation
